Organism: Plasmodium yoelii yoelii. Proteins placed by automatic annotation (unreviewed entries).

Sub-pathway: L-tryptophan from chorismate
Step 4 of 5: indole-3-glycerol-phosphate synthase (EC 4.1.1.48). Genes: PY00839 (Q7RR94)
  1-(2-carboxyphenylamino)-1-deoxy-D-ribulose 5-phosphate + H(+) = (1S,2R)-1-C-(indol-3-yl)glycerol 3-phosphate + CO2 + H2O [RHEA:23476]

Pathway: L-tryptophan biosynthesis (amino-acid biosynthesis) in Plasmodium yoelii yoelii.
